Pathway: Valine, leucine and isoleucine biosynthesis - Zingiber officinale (ginger)
KEGG pathway zof00290
Organism: Zingiber officinale (ginger) (Eukaryotes > Plants > Monocots > Ginger family)
Derived from the reference map by orthology, which does not show that the pathway is active here.
Class: Metabolism > Amino acid metabolism

Valine/isoleucine biosynthesis, pyruvate => valine / 2-oxobutanoate => isoleucine (module M00019, complete in this genome)
1) Pyruvate => (S)-2-Acetolactate. (S)-2-Acetolactate + CO2 <=> 2 Pyruvate (R00226, EC 2.2.1.6). Catalysed by acetolactate synthase I/II/III large subunit: 121967517, 122052747; acetolactate synthase I/III small subunit: 122017504, 122049177, 122021322, 122024844.
2) (S)-2-Acetolactate <=> 3-Hydroxy-3-methyl-2-oxobutanoic acid (R05071, EC 1.1.1.86). Catalysed by ketol-acid reductoisomerase: 122031146, 122008832, 122015082, 121972266.
3) 3-Hydroxy-3-methyl-2-oxobutanoic acid <=> (R)-2,3-Dihydroxy-3-methylbutanoate. (R)-2,3-Dihydroxy-3-methylbutanoate + NADP+ <=> 3-Hydroxy-3-methyl-2-oxobutanoic acid + NADPH + H+ (R04440, EC 1.1.1.86). Catalysed by ketol-acid reductoisomerase: 122031146, 122008832, 122015082, 121972266.
- Alternative to steps 2-3: (S)-2-Acetolactate => (R)-2,3-Dihydroxy-3-methylbutanoate. (R)-2,3-Dihydroxy-3-methylbutanoate + NADP+ <=> (S)-2-Acetolactate + NADPH + H+ (R04439, EC 1.1.1.86). Catalysed by ketol-acid reductoisomerase: 122031146, 122008832, 122015082, 121972266.
4) (R)-2,3-Dihydroxy-3-methylbutanoate => 3-Methyl-2-oxobutanoic acid. (R)-2,3-Dihydroxy-3-methylbutanoate <=> 3-Methyl-2-oxobutanoic acid + H2O (R04441, EC 4.2.1.9). Catalysed by dihydroxy-acid dehydratase: 121974979, 121969872.
5) 3-Methyl-2-oxobutanoic acid => L-Valine. L-Valine + 2-Oxoglutarate <=> 3-Methyl-2-oxobutanoic acid + L-Glutamate (R01214, EC 2.6.1.42). Catalysed by branched-chain amino acid aminotransferase: 122041733, 122046256, 122047337, 121982317, 121986204, 122040181.
6) New starting compound: 2-Oxobutanoate => (S)-2-Aceto-2-hydroxybutanoate. Pyruvate + 2-Oxobutanoate <=> (S)-2-Aceto-2-hydroxybutanoate + CO2 (R08648, EC 2.2.1.6). Catalysed by acetolactate synthase I/II/III large subunit: 121967517, 122052747; acetolactate synthase I/III small subunit: 122017504, 122049177, 122021322, 122024844.
7) (S)-2-Aceto-2-hydroxybutanoate <=> (R)-3-Hydroxy-3-methyl-2-oxopentanoate (R05069, EC 1.1.1.86). Catalysed by ketol-acid reductoisomerase: 122031146, 122008832, 122015082, 121972266.
8) (R)-3-Hydroxy-3-methyl-2-oxopentanoate <=> (R)-2,3-Dihydroxy-3-methylpentanoate. (R)-2,3-Dihydroxy-3-methylpentanoate + NADP+ <=> (R)-3-Hydroxy-3-methyl-2-oxopentanoate + NADPH + H+ (R05068, EC 1.1.1.86). Catalysed by ketol-acid reductoisomerase: 122031146, 122008832, 122015082, 121972266.
9) (R)-2,3-Dihydroxy-3-methylpentanoate => (S)-3-Methyl-2-oxopentanoic acid. (R)-2,3-Dihydroxy-3-methylpentanoate <=> (S)-3-Methyl-2-oxopentanoic acid + H2O (R05070, EC 4.2.1.9). Catalysed by dihydroxy-acid dehydratase: 121974979, 121969872.
10) (S)-3-Methyl-2-oxopentanoic acid => L-Isoleucine. L-Isoleucine + 2-Oxoglutarate <=> (S)-3-Methyl-2-oxopentanoic acid + L-Glutamate (R02199, EC 2.6.1.42). Catalysed by branched-chain amino acid aminotransferase: 122041733, 122046256, 122047337, 121982317, 121986204, 122040181.

Leucine biosynthesis, 2-oxoisovalerate => 2-oxoisocaproate (module M00432, complete in this genome)
1) 3-Methyl-2-oxobutanoic acid + Acetyl-CoA => alpha-Isopropylmalate. alpha-Isopropylmalate + CoA <=> Acetyl-CoA + 3-Methyl-2-oxobutanoic acid + H2O (R01213, EC 2.3.3.13). Catalysed by 2-isopropylmalate synthase: 122005886, 121978394, 122037408, 122001584.
2) alpha-Isopropylmalate <=> (2R,3S)-3-Isopropylmalate. alpha-Isopropylmalate <=> 2-Isopropylmaleate + H2O (R03968, EC 4.2.1.33). Catalysed by 3-isopropylmalate/(R)-2-methylmalate dehydratase large subunit: 122045296, 121980277, 121984188, 122040770; 3-isopropylmalate/(R)-2-methylmalate dehydratase small subunit: 122041465, 122045968. Then: (2R,3S)-3-Isopropylmalate <=> 2-Isopropylmaleate + H2O (R04001, EC 4.2.1.33). Catalysed by 3-isopropylmalate/(R)-2-methylmalate dehydratase large subunit: 122045296, 121980277, 121984188, 122040770; 3-isopropylmalate/(R)-2-methylmalate dehydratase small subunit: 122041465, 122045968.
3) (2R,3S)-3-Isopropylmalate => 4-Methyl-2-oxopentanoate. (2R,3S)-3-Isopropylmalate + NAD+ <=> (2S)-2-Isopropyl-3-oxosuccinate + NADH + H+ (R04426, EC 1.1.1.85). Catalysed by 3-isopropylmalate dehydrogenase: 121974426, 121967870, 121969309, 122053117. Then: 4-Methyl-2-oxopentanoate + CO2 <=> (2S)-2-Isopropyl-3-oxosuccinate (R01652). Non-enzymatic.

Isoleucine biosynthesis, pyruvate => 2-oxobutanoate (module M00535, partly present)
1) Pyruvate => (R)-2-Methylmalate. Reaction R07399. No gene is listed for this step.
2) (R)-2-Methylmalate => 2-Methylmaleate. (R)-2-Methylmalate <=> 2-Methylmaleate + H2O (R03896, EC 4.2.1.35). Catalysed by 3-isopropylmalate/(R)-2-methylmalate dehydratase large subunit: 122045296, 121980277, 121984188, 122040770; 3-isopropylmalate/(R)-2-methylmalate dehydratase small subunit: 122041465, 122045968.
3) 2-Methylmaleate => D-erythro-3-Methylmalate. 2-Methylmaleate + H2O <=> D-erythro-3-Methylmalate (R03898, EC 4.2.1.35). Catalysed by 3-isopropylmalate/(R)-2-methylmalate dehydratase large subunit: 122045296, 121980277, 121984188, 122040770; 3-isopropylmalate/(R)-2-methylmalate dehydratase small subunit: 122041465, 122045968.
4) D-erythro-3-Methylmalate => 2-Oxobutanoate. 2-Oxobutanoate + CO2 + NADH + H+ <=> D-erythro-3-Methylmalate + NAD+ (R00994, EC 1.1.1.85). Catalysed by 3-isopropylmalate dehydrogenase: 121974426, 121967870, 121969309, 122053117.

Further reactions
- L-Threonine => 2-Oxobutanoate. L-Threonine <=> 2-Oxobutanoate + Ammonia (R00996, EC 4.3.1.19). Catalysed by threonine dehydratase: 121975572, 122005849, 121970498, 122001549.
- L-Leucine <=> 4-Methyl-2-oxopentanoate. L-Leucine + 2-Oxoglutarate <=> 4-Methyl-2-oxopentanoate + L-Glutamate (R01090, EC 2.6.1.42). Catalysed by branched-chain amino acid aminotransferase: 122041733, 122046256, 122047337, 121982317, 121986204, 122040181.

Compounds on the reference map, across all species
Pyruvate; Acetyl-CoA; 2-Oxobutanoate; L-Leucine; 3-Methyl-2-oxobutanoic acid; L-Valine; L-Threonine; 4-Methyl-2-oxopentanoate; L-Isoleucine; (S)-3-Methyl-2-oxopentanoic acid; 2-Methylmaleate; alpha-Isopropylmalate; (R)-2-Methylmalate; 2-Isopropylmaleate; 3-Hydroxy-3-methyl-2-oxobutanoic acid; (2S)-2-Isopropyl-3-oxosuccinate; (R)-2,3-Dihydroxy-3-methylbutanoate; (2R,3S)-3-Isopropylmalate; (S)-2-Aceto-2-hydroxybutanoate; (R)-2,3-Dihydroxy-3-methylpentanoate; (S)-2-Acetolactate; D-erythro-3-Methylmalate; (R)-3-Hydroxy-3-methyl-2-oxopentanoate

Modules complete in this genome
- Valine/isoleucine biosynthesis, pyruvate => valine / 2-oxobutanoate => isoleucine (M00019)
- Isoleucine biosynthesis, threonine => 2-oxobutanoate => isoleucine (M00570)
- Leucine biosynthesis, 2-oxoisovalerate => 2-oxoisocaproate (M00432)

Related pathways
- Glycine, serine and threonine metabolism; Valine, leucine and isoleucine degradation; Pyruvate metabolism
